Pathway: Taurine and hypotaurine metabolism - Haliangium ochraceum
KEGG pathway hoh00430
Organism: Haliangium ochraceum (Prokaryotes > Bacteria > Myxococcota > Haliangium)
Projected from a reference pathway through KEGG orthologs, so not all of it need apply to this organism.
Class: Metabolism > Metabolism of other amino acids

Reactions:
L-Cysteate => Taurine. L-Cysteate <=> Taurine + CO2 (R01682, EC 4.1.1.15). Catalysed by glutamate decarboxylase: Hoch_6749.
2-Oxoglutarate + Taurine => L-Glutamate + Sulfoacetaldehyde. Taurine + 2-Oxoglutarate <=> Sulfoacetaldehyde + L-Glutamate (R01684, EC 2.6.1.55). Catalysed by taurine---2-oxoglutarate transaminase: Hoch_4554.
L-Glutamate => 2-Oxoglutarate. L-Glutamate + NAD+ + H2O <=> 2-Oxoglutarate + Ammonia + NADH + H+ (R00243, EC 1.4.1.2). Catalysed by glutamate dehydrogenase: Hoch_4376.
Taurine => 5-L-Glutamyl-taurine. (5-L-Glutamyl)-peptide + Taurine <=> Peptide + 5-L-Glutamyl-taurine (R01687, EC 2.3.2.2). Catalysed by gamma-glutamyltranspeptidase / glutathione hydrolase: Hoch_1758, Hoch_3500, Hoch_4488, Hoch_4900, Hoch_6136.
L-Alanine <=> Pyruvate. L-Alanine + NAD+ + H2O <=> Pyruvate + Ammonia + NADH + H+ (R00396, EC 1.4.1.1). Catalysed by alanine dehydrogenase: Hoch_5339; alanine dehydrogenase: Hoch_2639.
3-Sulfino-L-alanine => Hypotaurine. 3-Sulfino-L-alanine <=> Hypotaurine + CO2 (R02466, EC 4.1.1.15). Catalysed by glutamate decarboxylase: Hoch_6749.
